Galactose metabolism in Cryobacterium tepidiphilum

Class: Carbohydrate metabolism. Proteins placed by automatic annotation (unreviewed entries).

Member: UDP-glucose--hexose-1-phosphate uridylyltransferase (EC 2.7.7.12). Genes: galT (EEJ31_05550, A0A3M8LF25)
  alpha-D-galactose 1-phosphate + UDP-alpha-D-glucose = alpha-D-glucose 1-phosphate + UDP-alpha-D-galactose [RHEA:13989]
Member: UDP-glucose 4-epimerase (EC 5.1.3.2). Genes: galE (EEJ31_11180, A0A3M8L360)
  UDP-alpha-D-glucose = UDP-alpha-D-galactose [RHEA:22168]
